Organism: Oryza australiensis

Inferred computationally, by protein orthology, from the curated rice pathway; names of forms and residue numbers follow that pathway's proteins.

Steps, following the curated links (steps without a link are placed after those that make their inputs):

Step 1. NADPH + L-Lys + alpha-ketoglutarate-----> SACN + H2O + NADP+
Inputs: 2OG [mitochondrial matrix] + L-Lys [mitochondrial matrix] + NADPH [mitochondrial matrix]
Outputs: H2O + NADP+ [mitochondrial matrix] + SACN [mitochondrial matrix]
Enzyme or catalyst: Homologues of LKR/SDH [mitochondrion], saccharopine dehydrogenase (NADP+, L-lysine-forming) activity (EC 1.5.1.8)
Where:
  2OG = 2-oxoglutarate(2-)
  L-Lys = L-lysinium(1+)
  SACN = L-saccharopinate(1-)
  Homologues of LKR/SDH = any of AuLcomp10796_c0_seq1, AuLcomp10799_c0_seq1

Step 2. Saccharopine ---> 2-aminoadipate-6-semialdehyde
Inputs: H2O + SACN [plastid] + NAD+ [plastid stroma]
Outputs: 2-aminoadipate-6-semialdehyde [plastid] + L-Glu [plastid stroma] + NADH [plastid stroma]
Enzyme or catalyst: Homologues of SDH [plastid], saccharopine dehydrogenase (NAD+, L-glutamate-forming) activity (EC 1.5.1.9)
Where:
  2-aminoadipate-6-semialdehyde = allysine
  L-Glu = L-glutamate(1-)
  Homologues of SDH = any of AuLcomp2590_c0_seq2, AuLcomp2590_c0_seq1, AuLcomp2591_c1_seq1

Step 3. 2-aminoadipate-6-semialdehyde + NAD + H2O ---> alpha-aminoadipate + NADH
Inputs: H2O + 2-aminoadipate-6-semialdehyde [mitochondrial matrix] + NAD+ [mitochondrial matrix]
Outputs: alpha-aminoadipate [mitochondrial matrix] + NADH [mitochondrial matrix]
Enzyme or catalyst: Homologues of aminoadipate semialdehyde dehydrogenase [mitochondrial matrix], L-aminoadipate-semialdehyde dehydrogenase [NAD(P)+] activity (EC 1.2.1.31)
Where:
  alpha-aminoadipate = 2-aminoadipic acid
  Homologues of aminoadipate semialdehyde dehydrogenase = any of AuLcomp1248_c0_seq11, AuLcomp1247_c0_seq24, AuLcomp1248_c0_seq24, AuLcomp1247_c0_seq26, AuLcomp1247_c0_seq20, AuLcomp1247_c0_seq11, AuLcomp1247_c0_seq23, AuLcomp1248_c0_seq20, AuLcomp1248_c0_seq26

Step 4. 2-ketoadipate + lipoamide ---> S-glutaryldihydroliopamide + CO2
Inputs: 2-OA + LIPAM
Outputs: S-glutaryldihydrolipoamide + CO2
Location: mitochondrial matrix
Enzyme or catalyst: Homologues of 2-oxoglutarate dehydrogenase E1 component, oxoglutarate dehydrogenase (succinyl-transferring) activity (EC 1.2.4.2)
Where:
  2-OA = 2-oxoadipate(2-)
  LIPAM = lipoamide
  S-glutaryldihydrolipoamide = S(8)-glutaryldihydrolipoamide
  Homologues of 2-oxoglutarate dehydrogenase E1 component = any of AuLcomp6961_c0_seq1, AuLcomp6960_c0_seq1
Followed by: step 5

Step 5. S-glutaryldihydrolipoamide + succinyl-CoA ----> Glutaryl-CoA + S-succinyldihydrolipoamide
Inputs: S-glutaryldihydrolipoamide + SUCC-CoA
Outputs: S-succinyldihydrolipoamide + GL-CoA
Location: mitochondrial matrix
Enzyme or catalyst: AuLcomp23019_c0_seq1, dihydrolipoyllysine-residue succinyltransferase activity (EC 2.3.1.61)
Where:
  SUCC-CoA = succinyl-CoA(5-)
  S-succinyldihydrolipoamide = S(8)-succinyldihydrolipoamide
  GL-CoA = glutaryl-CoA(5-)

Members (17): AuLcomp10796_c0_seq1, AuLcomp10799_c0_seq1, AuLcomp1247_c0_seq11, AuLcomp1247_c0_seq20, AuLcomp1247_c0_seq23, AuLcomp1247_c0_seq24, AuLcomp1247_c0_seq26, AuLcomp1248_c0_seq11, AuLcomp1248_c0_seq20, AuLcomp1248_c0_seq24, AuLcomp1248_c0_seq26, AuLcomp23019_c0_seq1, AuLcomp2590_c0_seq1, AuLcomp2590_c0_seq2, AuLcomp2591_c1_seq1, AuLcomp6960_c0_seq1, AuLcomp6961_c0_seq1

Pathway: Lysine degradation II
Plant Reactome R-OAU-1119365

Part of: Amino acid catabolism